EMBL GEMs Methylosinus trichosporium OB3b: genome-scale metabolic model of Methylosinus trichosporium OB3b
Built automatically with CarveMe from the RefSeq genome (Machado et al. 2018, PMID 30192979).

The model has 1437 reactions, 1081 metabolites and 669 genes. Metabolites by compartment: cytosol 816, periplasm 147, extracellular space 118.
The model file names no subsystems; reactions are grouped by the subsystem or pathway that their identifiers have in BiGG, VMH, KEGG or MetaCyc, so a group may be only a fragment of its pathway.

Subsystems (reactions, genes):
- Cell Envelope Biosynthesis: 132, 46
- Cofactor and Prosthetic Group Biosynthesis: 130, 107
- Exchange and demand reactions: 120, 0
- Glycerophospholipid metabolism: 118, 13
- Transport, Inner Membrane: 92, 28
- Nucleotide Salvage Pathway: 67, 36
- Membrane Lipid Metabolism: 59, 30
- Alternate Carbon Metabolism: 53, 46
- Transport: 43, 32
- Transport, Outer Membrane Porin: 42, 3
- Inorganic Ion Transport and Metabolism: 33, 33
- Arginine and proline metabolism: 30, 26
- Oxidative Phosphorylation: 30, 30
- Murein Recycling: 22, 20
- Transport, extracellular: 22, 6
- Purine and Pyrimidine Biosynthesis: 22, 21
- Tyrosine, Tryptophan, and Phenylalanine Metabolism: 21, 22
- Glycolysis / Gluconeogenesis: 18, 17
- Methionine Metabolism: 17, 15
- Lysine metabolism: 16, 5
- Reactions with no subsystem: 15, 10
- Valine, leucine, and isoleucine metabolism: 14, 10
- PHAs Metabolism: 14, 1
- Threonine and Lysine Metabolism: 13, 15
- Folate Metabolism: 13, 9
- Membrane Metabolism: 12, 6
- Murein Biosynthesis: 12, 9
- Histidine metabolism: 11, 14
- Lipopolysaccharide Biosynthesis / Recycling: 11, 10
- Transport, Outer Membrane: 10, 4
- Citric Acid Cycle: 9, 9
- Cysteine Metabolism: 9, 20
- Glycine and Serine Metabolism: 9, 9
- Energy Metabolism: 8, 7
- Tyrosine metabolism: 7, 4
- Amino acids and related molecules: 7, 4
- Pentose phosphate pathway: 7, 5
- 4 hydroxyphenylacetate catabolism: 6, 2
- Lipids: 6, 3
- Fatty acid activation: 6, 1
- NAD Metabolism: 6, 5
- Pyruvate metabolism: 5, 5
- Alanine and Aspartate Metabolism: 5, 9
- Sulfur metabolism: 5, 4
- Valine, leucine and isoleucine degradation: 5, 6
- Fatty Acid Metabolism: 5, 2
- Nitrogen metabolism: 5, 12
- Methylglyoxal Metabolism: 4, 4
- Glutamate metabolism: 4, 5
- Glycine, serine, alanine, and threonine metabolism: 4, 3
- Anaplerotic Reactions: 4, 6
- Aromatic Acid Breakdown: 3, 2
- Fatty Acid Degradation: 3, 2
- Nucleotide Metabolism: 3, 3
- Glycine, serine and threonine metabolism: 3, 6
- Membrane bioenergetics: 3, 2
- Polyprenyl Metabolism: 3, 2
- Fructose and mannose metabolism: 3, 4
- Central Metabolism: 3, 2
- Carbohydrates and related molecules: 3, 1
- Glyoxylate and dicarboxylate metabolism: 3, 5
- Fatty acid synthesis: 3, 2
- Mannan Metabolism: 3, 1
- Nucleotides: 2, 3
- TCA cycle: 2, 2
- Amino Acid Metabolism: 2, 2
- Glycerolipid metabolism: 2, 3
- Aromatic Compound degradation: 2, 0
- Butanoate metabolism: 2, 6
- Glycerolipid Synthesis: 2, 1
- Other Amino Acid Metabolism: 2, 2
- Folate biosynthesis: 2, 2
- Riboflavin metabolism: 2, 2
- Galactose metabolism: 2, 0
- Putative Transporters: 2, 1
- Vitamins and Cofactor Biosynthesis: 2, 2
- Mannitol Metabolism: 2, 1
- Biomass and maintenance functions: 2, 2
- Respiration: 2, 2
- Pyrimidine metabolism: 2, 1
- Benzoate degradation: 1, 1
- Urea cycle and metabolism of amino groups: 1, 1
- Propanoate metabolism: 1, 2
- Pyruvate Met: 1, 1
- Coenzymes and prosthetic groups: 1, 1
- Redox Metabolism: 1, 1
- Cellulose Metabolism: 1, 1
- Alternate Carbon and Nitrogen source, Amines and Polyamines Metabolism: 1, 1
- Methane metabolism: 1, 4
- Phosphate and sulfur: 1, 0
- One carbon pool by folate: 1, 2
- Calvin cycle/Pentose phosphate pathway: 1, 1
- Purine metabolism: 1, 0
- Glutathione metabolism: 1, 2
- Terpenoid backbone biosynthesis: 1, 1
- Fatty acid elongation: 1, 2
- Laminarine Metabolism: 1, 1
- 1 2 Propanediol Catabolism: 1, 0
- Nicotinate and nicotinamide metabolism: 1, 1
- Other: 1, 0
- Nitrite metabolism: 1, 1
- Photorespiration/Glyoxylate Degredation: 1, 1
- Nucleotides and nucleic acids: 1, 3
- Alternate Carbon source: 1, 0
- Secondary transporters: 1, 0
- Alanine, aspartate and glutamate metabolism: 1, 1
- Oxidoreduction of electron transfer metabolites: 1, 1
- Cofactor and Prosthetic Group Metabolism: 1, 3
- UREA CYCLE: 1, 7

Biomass reaction Biomass reaction: 0.000215957 10-Formyltetrahydrofolate + 0.497466 L-Alanine + 0.000215957 S-Adenosyl-L-methionine + 0.286451 L-Arginine + 0.233442 L-Asparagine + 0.233442 L-Aspartate + 52.4155 ATP + 0.00504062 Calcium + 0.00504062 Chloride + 0.000557809 Coenzyme A + 9.68419e-05 Co2+ + 0.129292 CTP + 0.000686609 Cu2+ + 0.0886878 L-Cysteine + 0.0253397 DATP + 0.0261638 DCTP + 0.0261638 DGTP + 0.0253397 DTTP + 0.000215957 Flavin adenine dinucleotide oxidized + 0.00650293 Fe2+ + 0.00756142 Fe3+ + 0.254849 L-Glutamine + 0.254849 L-Glutamate + 0.59329 Glycine + 0.208303 GTP + 47.0666 H2O + 0.0917461 L-Histidine + 0.281354 L-Isoleucine + 0.189029 Potassium + 0.436303 L-Leucine + 0.332324 L-Lysine + 0.148832 L-Methionine + 0.00840103 Magnesium + 0.000215957 5,10-Methylenetetrahydrofolate + 0.000669178 Mn2+ + 9.68419e-05 Menaquinol 8 + 0.00177318 Nicotinamide adenine dinucleotide + 0.000432883 Nicotinamide adenine dinucleotide phosphate + 0.179414 L-Phenylalanine + 0.214074 L-Proline + 0.000215957 Pyridoxal 5'-phosphate + 0.000215957 Riboflavin + 0.208977 L-Serine + 0.004201 Sulfate + 0.000215957 5,6,7,8-Tetrahydrofolate + 0.000215957 Thiamine diphosphate + 0.245675 L-Threonine + 0.0550478 L-Tryptophan + 0.133541 L-Tyrosine + 0.0968419 Undecaprenyl-diphospho-N-acetylmuramoyl-(N-acetylglucosamine)-L-ala-D-glu-meso-2,6-diaminopimeloyl-D-ala-D-ala + 0.139553 UTP + 0.409798 L-Valine + 0.000330231 Zinc => 52.2462 ADP + 52.2462 H+ + 52.242 Phosphate + 0.749462 Diphosphate